Organism: Candidatus Magnetobacterium bavaricum. Proteins placed by automatic annotation (unreviewed entries).

Member: UDP-N-acetylglucosamine diphosphorylase (EC 2.7.7.23); glucosamine-1-phosphate N-acetyltransferase (EC 2.3.1.157). Genes: glmU (MBAV_003418, A0A0F3GUN4)
  N-acetyl-alpha-D-glucosamine 1-phosphate + UTP + H(+) = UDP-N-acetyl-alpha-D-glucosamine + diphosphate [RHEA:13509]
  alpha-D-glucosamine 1-phosphate + acetyl-CoA = N-acetyl-alpha-D-glucosamine 1-phosphate + CoA + H(+) [RHEA:13725]
Member: UDP-3-O-(3-hydroxymyristoyl)glucosamine N-acyltransferase (EC 2.3.1.191). Genes: lpxD (MBAV_002348, A0A0F3GUD3)
  a UDP-3-O-[(3R)-3-hydroxyacyl]-alpha-D-glucosamine + a (3R)-hydroxyacyl-[ACP] = a UDP-2-N,3-O-bis[(3R)-3-hydroxyacyl]-alpha-D-glucosamine + holo-[ACP] + H(+) [RHEA:53836]

Pathway: LPS lipid A biosynthesis (bacterial outer membrane biogenesis) in Candidatus Magnetobacterium bavaricum.
